Sulfur relay system - Corynebacterium hadale
KEGG pathway chad04122
Organism: Corynebacterium hadale (Prokaryotes > Bacteria > Actinomycetota > Corynebacterium)
Derived from the reference map by orthology, which does not show that the pathway is active here.
Class: Genetic Information Processing > Folding, sorting and degradation

## Interactions and regulation (reference wiring, genes placed by orthology)
- iscS activates sseA1/sseA2.
- CHAD_05125 [moaD] binds moeZ1/moeZ2.
- CHAD_05125 [moaD] activates moaE.
- iscS activates moeZ1/moeZ2.

## Genes
- iscS (CHAD_05290): Cysteine desulfurase [K04487; EC 2.8.1.7]
- sseA1 (CHAD_02445): Putative thiosulfate sulfurtransferase SseA [K01011; EC 2.8.1.1, 2.8.1.2]
- sseA2 (CHAD_10870): 3-mercaptopyruvate sulfurtransferase [K01011; EC 2.8.1.1, 2.8.1.2]
- mnmA (CHAD_05330): tRNA-specific 2-thiouridylase MnmA [K00566; EC 2.8.1.13]
- moaE (CHAD_05110): Molybdopterin synthase catalytic subunit [K03635; EC 2.8.1.12]
- moaA (CHAD_05160): Cyclic pyranopterin monophosphate synthase [K03639; EC 4.1.99.22]
- CHAD_05125: ThiS family protein [K03636]
- moeZ1 (CHAD_02840): putative adenylyltransferase/sulfurtransferase MoeZ [K21147; EC 2.7.7.80, 2.7.7.-, 2.8.1.11, 2.8.1.-]
- moeZ2 (CHAD_05105): putative adenylyltransferase/sulfurtransferase MoeZ [K21147; EC 2.7.7.80, 2.7.7.-, 2.8.1.11, 2.8.1.-]
- moaC2 (CHAD_05150): Cyclic pyranopterin monophosphate synthase accessory protein 2 [K03637; EC 4.6.1.17]
- thiS (CHAD_02850): Sulfur carrier protein ThiS [K03154]
